beta-Alanine metabolism - Flavobacterium arcticum
KEGG pathway fat00410
Organism: Flavobacterium arcticum (Prokaryotes > Bacteria > Bacteroidota > Flavobacterium)
Genes are placed on KEGG's reference pathway by orthology. The organism may not use every step.
Class: Metabolism > Metabolism of other amino acids

Reactions
beta-Alanine => Pantothenate. ATP + (R)-Pantoate + beta-Alanine <=> AMP + Diphosphate + Pantothenate (R02473, EC 6.3.2.1). Catalysed by pantoate--beta-alanine ligase: DVK85_06000.
L-Aspartate => beta-Alanine. L-Aspartate <=> beta-Alanine + CO2 (R00489, EC 4.1.1.11). Catalysed by aspartate 1-decarboxylase: DVK85_06005.
